MapMan bin: Lipid metabolism > glycerolipid biosynthesis > phosphatidylethanolamine > CDP-ethanolamine pathway > CTP:phosphorylethanolamine cytidylyltransferase
Species: Allium sativum
Database: MapMan bin assignment (PLAZA 5.0)
Identifier: 5.2.4.1.3
Parent bin: Lipid metabolism > glycerolipid biosynthesis > phosphatidylethanolamine > CDP-ethanolamine pathway

Genes assigned to this bin (4):
Asa0G03850 Asa3G04118 Asa8G01653 Asa8G03144
